Arginine biosynthesis in Methanosarcina mazei Go1

Genome GCF_000007065.1 (Euryarchaeota); 11 of 12 orthologous groups present.

- ArgA, N-acetylglutamate synthase (COG1246; EC 2.3.1.1): MM_RS05385 (WP_048036321.1, 151 aa), MM_RS07850 (WP_011033465.1, 156 aa), MM_RS11535 (WP_011034158.1, 145 aa), MM_RS15790 (WP_226987631.1, 147 aa), MM_RS17450 (WP_011035256.1, 258 aa)
  L-glutamate + acetyl-CoA = N-acetyl-L-glutamate + CoA + H(+)
- ArgJ, Glutamate N-acetyltransferase (ornithine transacetylase) (COG1364; EC 2.3.1.1;EC 2.3.1.35): MM_RS02540 (WP_015411128.1, 395 aa)
  L-glutamate + acetyl-CoA = N-acetyl-L-glutamate + CoA + H(+); N(2)-acetyl-L-ornithine + L-glutamate = N-acetyl-L-glutamate + L-ornithine
- ArgB, N-acetylglutamate kinase (COG0548; EC 2.7.2.8): MM_RS06315 (WP_011033169.1, 292 aa)
  N-acetyl-L-glutamate + ATP = N-acetyl-L-glutamyl 5-phosphate + ADP
- ArgC, N-acetyl-gamma-glutamylphosphate reductase (COG0002; EC 1.2.1.38): MM_RS02550 (WP_015411130.1, 337 aa)
  N-acetyl-L-glutamate 5-semialdehyde + phosphate + NADP(+) = N-acetyl-L-glutamyl 5-phosphate + NADPH + H(+)
- ArgD, Acetylornithine aminotransferase (COG0160; EC 2.6.1.11): MM_RS00255 (WP_226987657.1, 469 aa)
  N(2)-acetyl-L-ornithine + 2-oxoglutarate = N-acetyl-L-glutamate 5-semialdehyde + L-glutamate
- ArgD, Acetylornithine aminotransferase (COG4992; EC 2.6.1.11;EC 2.6.1.17): MM_RS07280 (WP_011033352.1, 395 aa)
  N(2)-acetyl-L-ornithine + 2-oxoglutarate = N-acetyl-L-glutamate 5-semialdehyde + L-glutamate; N-succinyl-(2S,6S)-2,6-diaminopimelate + 2-oxoglutarate = (S)-2-succinylamino-6-oxoheptanedioate + L-glutamate
- CarA, Carbamoylphosphate synthase small subunit (COG0505; EC 6.3.5.5): MM_RS00210 (WP_048040213.1, 368 aa)
  hydrogencarbonate + L-glutamine + 2 ATP + H2O = carbamoyl phosphate + L-glutamate + 2 ADP + phosphate + 2 H(+)
- CarB, Carbamoylphosphate synthase large subunit (COG0458; EC 6.3.5.5): MM_RS00205 (WP_011031992.1, 1073 aa), MM_RS07455 (WP_011033389.1, 371 aa)
  hydrogencarbonate + L-glutamine + 2 ATP + H2O = carbamoyl phosphate + L-glutamate + 2 ADP + phosphate + 2 H(+)
- ArgF, Ornithine carbamoyltransferase (COG0078; EC 2.1.3.3): MM_RS00775 (WP_011032099.1, 302 aa)
  carbamoyl phosphate + L-ornithine = L-citrulline + phosphate + H(+)
- ArgG, Argininosuccinate synthase (COG0137; EC 6.3.4.5): MM_RS00200 (WP_011031991.1, 394 aa)
  L-citrulline + L-aspartate + ATP = 2-(N(omega)-L-arginino)succinate + AMP + diphosphate + H(+)
- ArgH, Argininosuccinate lyase (COG0165; EC 4.3.2.1): MM_RS11960 (WP_011034231.1, 491 aa)
  2-(N(omega)-L-arginino)succinate = fumarate + L-arginine
Not found in this genome: ArgE (COG0624)
